Organism: Henriciella algicola. Proteins placed by automatic annotation (unreviewed entries).

Sub-pathway: AMP from ADP
Step 1 of 1: adenylate kinase (EC 2.7.4.3). Genes: adk (D1222_00445, A0A399RN95)
  AMP + ATP = 2 ADP [RHEA:12973]

Sub-pathway: AMP from adenine
Step 1 of 1: adenine phosphoribosyltransferase (EC 2.4.2.7). Genes: apt (D1222_02235, A0A399RN59)
  AMP + diphosphate = 5-phospho-alpha-D-ribose 1-diphosphate + adenine [RHEA:16609]

Pathway: AMP biosynthesis via salvage pathway (purine metabolism) in Henriciella algicola.
